One subsystem of EMBL GEMs Agrococcus baldri IAM 15147, a genome-scale metabolic model of Agrococcus baldri IAM 15147: 20 reactions and 18 genes.
The model file names no subsystems; reactions are grouped by the subsystem or pathway that their identifiers have in BiGG, VMH, KEGG or MetaCyc, so a group may be only a fragment of its pathway.

1. Homoserine O trans acetylase, EC 2.3.1.31
   Acetyl-CoA + L-Homoserine <-> CoA + O Acetyl L homoserine  (cytosol)
   Genes: WP_092918627.1 or WP_092919223.1

2. O acetylhomoserine  thiol  lyase, EC 2.5.1.49
   Hydrogen sulfide + O Acetyl L homoserine -> Acetate + H+ + L-Homocysteine  (cytosol)
   Genes: WP_092919223.1

3. Adenosylhomocysteinase, EC 3.3.1.1
   S-Adenosyl-L-homocysteine + H2O <-> Adenosine + L-Homocysteine  (cytosol)
   Genes: WP_092916418.1 or WP_092918058.1

4. Cystathionine beta synthase, EC 4.2.1.22
   L-Homocysteine + L-Serine -> L-Cystathionine + H2O  (cytosol)
   Genes: WP_092917688.1

5. Cystathionine g lyase, EC 4.4.1.1
   L-Cystathionine + H2O -> 2-Oxobutanoate + L-Cysteine + Ammonium  (cytosol)
   Genes: WP_092919359.1

6. O-succinylhomoserine lyase (L-cysteine), EC 2.5.1.48
   L-Cysteine + O-Succinyl-L-homoserine -> L-Cystathionine + H+ + Succinate  (cytosol)
   Genes: WP_092919223.1 or WP_092919359.1

7. Cystathionine b-lyase, EC 4.4.1.8
   L-Cystathionine + H2O -> L-Homocysteine + Ammonium + Pyruvate  (cytosol)
   Genes: WP_092914702.1 or WP_092917334.1 or WP_092918629.1 or WP_092919225.1

8. Homocysteine S-methyltransferase, EC 2.1.1.10
   S-Adenosyl-L-methionine + L-Homocysteine -> S-Adenosyl-L-homocysteine + H+ + L-Methionine  (cytosol)
   Genes: WP_092917100.1

9. Cytosine 5 methyltransferase, EC 2.1.1.37
   S-Adenosyl-L-methionine + Cytosine <-> S-Adenosyl-L-homocysteine + H+ + 5-Methylcytosine  (cytosol)

10. Methionine adenosyltransferase, EC 2.5.1.6
   ATP + H2O + L-Methionine -> S-Adenosyl-L-methionine + Phosphate + Diphosphate  (cytosol)
   Genes: WP_092919553.1

11. Methionine g lyase, EC 4.4.1.11
   H2O + L-Methionine -> 2-Oxobutanoate + Ammonium + Methanethiol  (cytosol)
   Genes: WP_092914702.1

12. Methionine oxidation (spontaneous)
   Hydrogen peroxide + L-Methionine -> H2O + L-Methionine Sulfoxide  (cytosol)
   Genes: none (spontaneous)

13. L-methionine-S-oxide reductase, EC 1.8.4.14
   L-Methionine Sulfoxide + Reduced thioredoxin -> H2O + L-Methionine + Oxidized thioredoxin  (cytosol)
   Genes: WP_092918545.1 or WP_092918880.1 or (WP_092917230.1 and WP_092918880.1) or (WP_092918271.1 and WP_092918880.1)

14. Methionine oxidation 2 (spontaneous)
   Hydrogen peroxide + L-Methionine -> H2O + L-methionine-R-sulfoxide  (cytosol)
   Genes: none (spontaneous)

15. L-methionine-R-sulfoxide reductase, EC 1.8.4.14
   L-methionine-R-sulfoxide + Reduced thioredoxin -> H2O + L-Methionine + Oxidized thioredoxin  (cytosol)
   Genes: WP_092915547.1 or WP_092918880.1 or (WP_092915547.1 and WP_092917230.1) or (WP_092915547.1 and WP_092918271.1)

16. Methionine synthase, EC 2.1.1.13
   5-Methyltetrahydrofolate + L-Homocysteine -> H+ + L-Methionine + 5,6,7,8-Tetrahydrofolate  (cytosol)
   Genes: WP_092916426.1

17. METS, EC 2.1.1.13
   5-Methyltetrahydrofolate + L-Homocysteine -> L-Methionine + 5,6,7,8-Tetrahydrofolate  (cytosol)
   Genes: WP_092916426.1

18. Homoserine O-succinyltransferase, EC 2.3.1.46
   L-Homoserine + Succinyl-CoA -> CoA + O-Succinyl-L-homoserine  (cytosol)

19. O-succinylhomoserine lyase (H2S), EC 2.5.1.48
   Hydrogen sulfide + O-Succinyl-L-homoserine -> H+ + L-Homocysteine + Succinate  (cytosol)
   Genes: WP_092919223.1 or WP_092919359.1

20. O succinylhomoserine lyase  elimination   reversible, EC 4.2.99.9
   H2O + O-Succinyl-L-homoserine -> 2-Oxobutanoate + H+ + Ammonium + Succinate  (cytosol)
   Genes: WP_092919359.1

Genes: WP_092916418.1, WP_092918058.1, WP_092919223.1, WP_092919359.1, WP_092914702.1, WP_092917334.1, WP_092918629.1, WP_092919225.1, WP_092917688.1, WP_092917100.1, WP_092918627.1, WP_092919553.1, WP_092916426.1, WP_092918545.1, WP_092918880.1, WP_092917230.1, WP_092918271.1, WP_092915547.1

Subsystem: Methionine Metabolism